Amino acids and related molecules in Bifidobacterium crudilactis LMG 23609
Subsystem of EMBL GEMs Bifidobacterium crudilactis LMG 23609, a genome-scale metabolic model of Bifidobacterium crudilactis LMG 23609. It holds 5 reactions and 3 genes.
The model file names no subsystems; reactions are grouped by the subsystem or pathway that their identifiers have in BiGG, VMH, KEGG or MetaCyc, so a group may be only a fragment of its pathway.

reaction | equation | compartment | EC | gene rule | PMID
ACODA_1: Acetylornithine deacetylase | N2-Acetyl-L-ornithine + H2O -> Acetate + L Ornithine | cytosol | 3.5.1.14, 3.5.1.16 | WP_034253780.1 | -
OCBT_1: Ornithine carbamoyltransferase | Carbamoyl phosphate + L Ornithine <-> L-Citrulline + H+ + Phosphate | cytosol | 2.1.3.3 | - | -
TRPAS1: Tryptophanase  L cysteine | L-Cysteine + H2O -> H+ + Hydrogen sulfide + Ammonium + Pyruvate | cytosol | 4.4.1.1, 4.4.1.28, 4.4.1.8 | WP_051867373.1 | -
METSR_R1: L methionine R oxide reductase  trdrd | Reduced thioredoxin + L methionine R oxide -> H2O + L-Methionine + Oxidized thioredoxin | cytosol | - | WP_034252828.1 | -
METSR_R2: L methionine R oxide  H2O2 | Hydrogen peroxide + L-Methionine -> H2O + L methionine R oxide | cytosol | - | WP_034252828.1 | -